Organism: Sanguibacter antarcticus. Proteins placed by automatic annotation (unreviewed entries).

Member: glucosamine-1-phosphate N-acetyltransferase (EC 2.3.1.157); UDP-N-acetylglucosamine diphosphorylase (EC 2.7.7.23). Genes: glmU (ATL42_0152, A0A2A9E072)
  alpha-D-glucosamine 1-phosphate + acetyl-CoA = N-acetyl-alpha-D-glucosamine 1-phosphate + CoA + H(+) [RHEA:13725]
  N-acetyl-alpha-D-glucosamine 1-phosphate + UTP + H(+) = UDP-N-acetyl-alpha-D-glucosamine + diphosphate [RHEA:13509]

Pathway: LPS lipid A biosynthesis (bacterial outer membrane biogenesis) in Sanguibacter antarcticus.
